One subsystem of AGORA2 Streptococcus timonensis CSUR P2915, a genome-scale metabolic model of Streptococcus timonensis CSUR P2915, version 2.01: 5 reactions.

- ATP + Cobinamide + H+ ⇌ Adenosyl cobinamide + triphosphate(5-) in the cytosol. Cobinamide adenyltransferase (EC 2.5.1.17), no gene assigned.
- Adenosyl cobinamide + ATP → Adenosyl cobinamide phosphate + ADP + H+ in the cytosol. Adenosyl cobinamide kinase (EC 2.7.1.156), no gene assigned.
- Adenosyl cobinamide phosphate + GTP + H+ → Adenosine-GDP-cobinamide + Diphosphate in the cytosol. Adenosyl cobinamide phosphate guanyltransferase (EC 2.7.1.156), no gene assigned.
- Adenosine-GDP-cobinamide + N1-(alpha-D-ribosyl)-5,6-dimethylbenzimidazole → Adenosylcobalamin + GMP + H+ in the cytosol. Adenosylcobalamin 5-phosphate synthase (EC 3.1.3.73), no gene assigned.
- N1-(5-Phospho-alpha-D-ribosyl)-5,6-dimethylbenzimidazole + H2O → phosphate + N1-(alpha-D-ribosyl)-5,6-dimethylbenzimidazole in the cytosol. alpha-ribazole 5-phosphate phosphatase (EC 3.1.3.-), no gene assigned.

Subsystem: Vitamin B12 metabolism